Inorganic Ion Transport and Metabolism in Cribrihabitans marinus DSM 29340
Subsystem of EMBL GEMs Cribrihabitans marinus DSM 29340, a genome-scale metabolic model of Cribrihabitans marinus DSM 29340. It holds 29 reactions and 22 genes.
The model file names no subsystems; reactions are grouped by the subsystem or pathway that their identifiers have in BiGG, VMH, KEGG or MetaCyc, so a group may be only a fragment of its pathway.

- Calcium [cytosol] + Sodium [periplasm] <-> Sodium [cytosol] + Calcium [periplasm]. Calcium / sodium antiporter (1:1), encoded by WP_092368086.1.
- H+ [cytosol] + 2 Chloride [periplasm] -> 2 Chloride [cytosol] + H+ [periplasm]. Chloride transport out via proton antiport (2:1) (periplasm), encoded by WP_092366115.1.
- Co2+ [periplasm] -> Co2+ [cytosol]. Cobalt transport in via permease (no H+), no gene assigned.
- 4 Cu+ + 4 H+ + O2 -> 4 Cu2+ + 2 H2O in the periplasm. Cuprous Oxidase (Cu+1) (EC 1.16.3), encoded by WP_092361478.1 or WP_092362802.1.
- ATP [cytosol] + Cu2+ [cytosol] + H2O [cytosol] -> ADP [cytosol] + H+ [cytosol] + Phosphate [cytosol] + Cu2+ [periplasm]. Copper (Cu+2) ABC transporter (periplasm) (EC 3.6.3.4), encoded by WP_092361412.1.
- Reduced FMN + Isethionic acid + O2 -> FMN + Glycolaldehyde + H+ + H2O + Sulfite in the cytosol. FMNH2-dependent monooxygenase (EC 1.14.14.5), encoded by WP_092365474.1.
- Reduced FMN + Methanesulfonate + O2 -> Formaldehyde + FMN + H+ + H2O + Sulfite in the cytosol. FMNH2-dependent monooxygenase (methanesulfonate) (EC 1.14.14.5), encoded by WP_092365474.1.
- Ethanesulfonate + Reduced FMN + O2 -> Acetaldehyde + FMN + H+ + H2O + Sulfite in the cytosol. FMNH2-dependent monooxygenase (ethanesulfonate), encoded by WP_092365474.1.
- Butanesulfonate + Reduced FMN + O2 -> Butanal + FMN + H+ + H2O + Sulfite in the cytosol. FMNH2-dependent monooxygenase (butanesulfonate) (EC 1.14.14.5), encoded by WP_092365474.1.
- Reduced FMN + O2 + Sulfoacetate -> FMN + Glyoxylate + H+ + H2O + Sulfite in the cytosol. FMNH2-dependent monooxygenase (sulfoacetate), encoded by WP_092365474.1.
- ATP [cytosol] + H2O [cytosol] + Fe2+ [periplasm] -> ADP [cytosol] + Fe2+ [cytosol] + H+ [cytosol] + Phosphate [cytosol]. Iron (II) transport via ABC system (periplasm), encoded by WP_092361320.1.
- ATP [cytosol] + H2O [cytosol] + Fe-enterobactin [periplasm] -> ADP [cytosol] + Fe-enterobactin [cytosol] + H+ [cytosol] + Phosphate [cytosol]. Fe-enterobactin transport via ABC system (periplasm) (EC 3.6.3.34), no gene assigned.
- FADH2 + 2 Fe-enterobactin -> 2 Enterochelin + FAD + 2 Fe2+ + 2 H+ in the cytosol. Fe-enterobactin reduction (Fe(III)-unloading), no gene assigned.
- Enterochelin [periplasm] + H+ [periplasm] -> H+ [cytosol] + Enterochelin [extracellular space]. Enterochelin transport (secretion periplasm), encoded by WP_092362634.1.
- 4 Fe2+ + 4 H+ + O2 -> 4 Fe3+ + 2 H2O in the periplasm. Ferroxidase (EC 1.16.3.1), encoded by WP_092361478.1 or WP_092362802.1.
- ATP [cytosol] + H2O [cytosol] + Fe3+ [periplasm] -> ADP [cytosol] + Fe3+ [cytosol] + H+ [cytosol] + Phosphate [cytosol]. Iron (III) transport via ABC system (periplasm to cytoplasm) (EC 3.6.3.30), encoded by WP_092366296.1 and WP_092367324.1 and WP_092367336.1.
- ATP [cytosol] + H2O [cytosol] + Magnesium [periplasm] -> ADP [cytosol] + H+ [cytosol] + Magnesium [cytosol] + Phosphate [cytosol]. Magnesium (Mg+2) ABC transporter (ubtake, periplasm) (EC 3.6.3.2), encoded by WP_092367315.1.
- ATP [cytosol] + H2O [cytosol] + Molybdate [periplasm] -> ADP [cytosol] + H+ [cytosol] + Molybdate [cytosol] + Phosphate [cytosol]. Molybdate transport via ABC system (periplasm) (EC 3.6.3.29), encoded by WP_092369059.1 and WP_092369062.1 and WP_092369065.1.
- Sodium [cytosol] + H+ [periplasm] -> H+ [cytosol] + Sodium [periplasm]. Sodium transport out via proton antiport (cytoplasm to periplasm), encoded by WP_092366031.1.
- Ammonium [periplasm] <-> Ammonium [cytosol]. Ammonia reversible transport (periplasm), spontaneous (no gene).
- Nickel [cytosol] + H+ [periplasm] -> H+ [cytosol] + Nickel [periplasm]. Nickle (Ni+2) transport out via proton antiport (periplasm), no gene assigned.
- O2 [periplasm] <-> O2 [cytosol]. O2 transport via diffusion (periplasm), spontaneous (no gene).
- ATP [cytosol] + H2O [cytosol] + Salmochelin-S4-Fe-III [periplasm] -> ADP [cytosol] + H+ [cytosol] + Phosphate [cytosol] + Salmochelin-S4-Fe-III [cytosol]. Salmochelin S4 Fe III transport via ABC system periplasm, no gene assigned.
- FADH2 + 2 Salmochelin-S4-Fe-III -> FAD + 2 Fe2+ + 2 H+ + 2 Salmochelin-S4 in the cytosol. Salmochelin S4 Fe III reduction Fe III unloading, no gene assigned.
- H+ [periplasm] + Salmochelin-S4 [periplasm] -> H+ [cytosol] + Salmochelin-S4 [extracellular space]. Salmochelin S4 transport secretion periplasm, no gene assigned.
- ATP [cytosol] + H2O [cytosol] + Sulfate [periplasm] -> ADP [cytosol] + H+ [cytosol] + Phosphate [cytosol] + Sulfate [cytosol]. Sulfate transport via ABC system (periplasm) (EC 3.6.3.25), encoded by WP_092369059.1 and WP_092369062.1 and WP_092369065.1.
- ATP [cytosol] + H2O [cytosol] + Zinc [periplasm] -> ADP [cytosol] + H+ [cytosol] + Phosphate [cytosol] + Zinc [cytosol]. Zinc (Zn+2) transport via ABC system (periplasm) (EC 3.6.3.5), encoded by WP_092369596.1 and WP_092369599.1 and WP_092369605.1.
- H+ [periplasm] + Potassium [periplasm] -> H+ [cytosol] + Potassium [cytosol]. Potassium transport in via proton symport (periplasm), encoded by WP_092363719.1 or (WP_092362788.1 and WP_092363719.1).
- Potassium [cytosol] + H+ [periplasm] -> H+ [cytosol] + Potassium [periplasm]. Potassium transport out via proton antiport (periplasm), encoded by WP_092366031.1 or WP_092366076.1.